(R)-pantothenate biosynthesis in Latilactobacillus fuchuensis

Class: Cofactor biosynthesis. Proteins placed by automatic annotation (unreviewed entries).

Sub-pathway: (R)-pantoate from 3-methyl-2-oxobutanoate
Step 2 of 2: 2-dehydropantoate 2-reductase (EC 1.1.1.169). Genes: LFUMFP_10057 (A0A2N9DSZ9)
  (R)-pantoate + NADP(+) = 2-dehydropantoate + NADPH + H(+) [RHEA:16233]
